Organism: Eucalyptus grandis
Source: MapMan bin assignment (PLAZA 5.0)

Genes assigned to this bin (2):
- LOC104453536 (rho-N domain-containing protein 1, chloroplastic)
- LOC104427952 (rho-N domain-containing protein 1, chloroplastic)

MapMan bin: RNA biosynthesis > RNA polymerase II-dependent transcription > transcription termination > R-loop removal > plastidial DNA:RNA hybrid helicase (RHON1)
Identifier: 15.3.6.2.4
Parent bin: RNA biosynthesis > RNA polymerase II-dependent transcription > transcription termination > R-loop removal
